One subsystem of Aeromonas_bestiarum_S11_bc11__testmultiplegenomes_RAST_fbamodel_SEED_model (TheMEMOLab/SalmonMicrobialGenomeAtlas_SMGA), a genome-scale metabolic model of Aeromonas bestiarum: 12 reactions and 11 genes.
The model file names no subsystems; reactions are grouped by the subsystem or pathway that their identifiers have in BiGG, VMH, KEGG or MetaCyc, so a group may be only a fragment of its pathway.

1. pyridoxine 5'-phosphate synthase, EC 2.6.99.2
   1-deoxy-D-xylulose5-phosphate + 3-Amino-2-oxopropyl phosphate -> 2 H2O + Phosphate + H+ + Pyridoxine phosphate  (cytosol_0)
   Genes: Aeromonas_bestiarum_S11_bc11__testmultiplegenomes.RAST.CDS.1169

2. Pyridoxine 5-phosphate:oxygen oxidoreductase (deaminating), EC 1.4.3.5
   O2 + Pyridoxine phosphate -> Pyridoxal phosphate + H2O2  (cytosol_0)
   Genes: Aeromonas_bestiarum_S11_bc11__testmultiplegenomes.RAST.CDS.3424

3. pyridoxal-5'-phosphate phosphohydrolase, EC 3.1.3.74
   H2O + Pyridoxal phosphate -> Phosphate + Pyridoxal  (cytosol_0)
   Genes: Aeromonas_bestiarum_S11_bc11__testmultiplegenomes.RAST.CDS.2997 or Aeromonas_bestiarum_S11_bc11__testmultiplegenomes.RAST.CDS.450

4. ATP:pyridoxal 5'-phosphotransferase, EC 2.7.1.35
   ATP + Pyridoxal -> ADP + Pyridoxal phosphate + H+  (cytosol_0)
   Genes: Aeromonas_bestiarum_S11_bc11__testmultiplegenomes.RAST.CDS.3667 or Aeromonas_bestiarum_S11_bc11__testmultiplegenomes.RAST.CDS.2709

5. D-erythrose 4-phosphate:NAD+ oxidoreductase, EC 1.2.1.72
   H2O + NAD + D-Erythrose4-phosphate -> NADH + 2 H+ + 4-Phosphoerythronate  (cytosol_0)
   Genes: Aeromonas_bestiarum_S11_bc11__testmultiplegenomes.RAST.CDS.1145

6. 4-phospho-D-erythronate:NAD+ 2-oxidoreductase, EC 1.1.1.290
   NAD + 4-Phosphoerythronate <-> NADH + H+ + 2-Oxo-3-hydroxy-4-phosphobutanoate  (cytosol_0)
   Genes: Aeromonas_bestiarum_S11_bc11__testmultiplegenomes.RAST.CDS.2062

7. O-Phospho-4-hydroxy-L-threonine:2-oxoglutarate aminotransferase, EC 2.6.1.52
   2-Oxoglutarate + 4-(Phosphonooxy)-threonine <-> L-Glutamate + 2-Oxo-3-hydroxy-4-phosphobutanoate  (cytosol_0)
   Genes: Aeromonas_bestiarum_S11_bc11__testmultiplegenomes.RAST.CDS.2289

8. NAD-dependent threonine 4-phosphate dehydrogenase, EC 1.1.1.262
   NAD + 4-(Phosphonooxy)-threonine <-> NADH + H+ + 2-Amino-3-oxo-4-phosphonooxybutyrate  (cytosol_0)
   Genes: Aeromonas_bestiarum_S11_bc11__testmultiplegenomes.RAST.CDS.1313

9. O-Phospho-4-hydroxy-L-threonine phospho-lyase (adding water), EC 4.2.3.1
   H2O + 4-(Phosphonooxy)-threonine -> Phosphate + 4-Hydroxy-L-threonine  (cytosol_0)
   Genes: Aeromonas_bestiarum_S11_bc11__testmultiplegenomes.RAST.CDS.1693

10. ATP pyridoxine 5 phosphotransferase, EC 2.7.1.-, 2.7.1.35
   ATP + Pyridoxol -> ADP + H+ + Pyridoxine phosphate  (cytosol_0)
   Genes: Aeromonas_bestiarum_S11_bc11__testmultiplegenomes.RAST.CDS.3667 or Aeromonas_bestiarum_S11_bc11__testmultiplegenomes.RAST.CDS.2709

11. ATP:pyridoxal 5'-phosphotransferase, EC 2.7.1.35
   ATP + PM -> ADP + H+ + Pyridoxamine phosphate  (cytosol_0)
   Genes: Aeromonas_bestiarum_S11_bc11__testmultiplegenomes.RAST.CDS.3667 or Aeromonas_bestiarum_S11_bc11__testmultiplegenomes.RAST.CDS.2709

12. Pyridoxamine-5'-phosphate:oxygen oxidoreductase (deaminating), EC 1.4.3.5
   H2O + O2 + Pyridoxamine phosphate -> NH3 + Pyridoxal phosphate + H2O2  (cytosol_0)
   Genes: Aeromonas_bestiarum_S11_bc11__testmultiplegenomes.RAST.CDS.3424

Genes: Aeromonas_bestiarum_S11_bc11__testmultiplegenomes.RAST.CDS.1169, Aeromonas_bestiarum_S11_bc11__testmultiplegenomes.RAST.CDS.1145, Aeromonas_bestiarum_S11_bc11__testmultiplegenomes.RAST.CDS.3424, Aeromonas_bestiarum_S11_bc11__testmultiplegenomes.RAST.CDS.1313, Aeromonas_bestiarum_S11_bc11__testmultiplegenomes.RAST.CDS.2997, Aeromonas_bestiarum_S11_bc11__testmultiplegenomes.RAST.CDS.450, Aeromonas_bestiarum_S11_bc11__testmultiplegenomes.RAST.CDS.2062, Aeromonas_bestiarum_S11_bc11__testmultiplegenomes.RAST.CDS.3667, Aeromonas_bestiarum_S11_bc11__testmultiplegenomes.RAST.CDS.2709, Aeromonas_bestiarum_S11_bc11__testmultiplegenomes.RAST.CDS.1693, Aeromonas_bestiarum_S11_bc11__testmultiplegenomes.RAST.CDS.2289

Subsystem: Vitamin B6 metabolism